MapMan bin: TCA / org >  transformation > other organic acid transformaitons > IDH
Species: Physcomitrium patens
Database: MapMan bin assignment (MapMan 3, cosmoss V1.6)
Identifier: 8.2.4
Parent bin: TCA / org >  transformation

Genes assigned to this bin (7):
- Pp1s199_33V6.1
- Pp1s78_143V6.1
- Pp1s83_44V6.1
- Pp1s101_151V6.1
- Pp1s212_85V6.1
- Pp1s212_85V6.2
- Pp1s152_81V6.1
